MapMan bin: Protein modification > lipidation > glycophosphatidylinositol (GPI) anchor addition > GPI pre-assembly > N-acetylglucosaminyl-phosphatidylinositol de-N-acetylase (PIG-L)
Species: Chlamydomonas reinhardtii
Database: MapMan bin assignment (PLAZA 5.0)
Identifier: 18.3.4.1.2
Parent bin: Protein modification > lipidation > glycophosphatidylinositol (GPI) anchor addition > GPI pre-assembly

Genes assigned to this bin (1):
- CHLRE_06g300100v5 (uncharacterized protein)
